Glutathione metabolism in Chitinimonas taiwanensis DSM 18899

Class: Sulfur metabolism. Proteins placed by automatic annotation (unreviewed entries).

Member: glutathione gamma-glutamate hydrolase (EC 3.4.19.13); gamma-glutamyltransferase (EC 2.3.2.2). Genes: SAMN02745887_03620 (A0A1K2HRR7)
  glutathione + H2O = L-cysteinylglycine + L-glutamate [RHEA:28807]
  an N-terminal (5-L-glutamyl)-[peptide] + an alpha-amino acid = 5-L-glutamyl amino acid + an N-terminal L-alpha-aminoacyl-[peptide] [RHEA:23904]
  an S-substituted glutathione + H2O = an S-substituted L-cysteinylglycine + L-glutamate [RHEA:59468]
